Organism: Rattus norvegicus (translated from human by orthology)
Evidence: text mining, prediction, high-throughput screens or automatic expansion of pathway diagrams; not curated as such by hand

Text-mined or predicted regulation:
Transcription factors without a cited paper, each regulates transcription of [this gene product]: A0A8I5ZMQ8, E2f4, Egr1, Foxa1, Foxp1, Gata3, Mitf, Tfap2c [PAZAR, DoRothEA confidence D]; A6IYS9, A6JCE7, A6JMJ5, Brf2 [ReMap, DoRothEA confidence D]; A6J8V5, A6JNT8, Bclaf1, Esr1, Fos, Sin3a, Six5, Taf7 [ENCODE-proximal]; Ets1 [ENCODE-proximal, PAZAR, DoRothEA confidence D]

Target: Unk
Identifier: D3ZV40